Organism: Vibrio scophthalmi. Proteins placed by automatic annotation (unreviewed entries).

Member: glucosamine-1-phosphate N-acetyltransferase (EC 2.3.1.157); UDP-N-acetylglucosamine diphosphorylase (EC 2.7.7.23). Genes: glmU (VSVS05_02807, A0A1C7FDQ9)
  alpha-D-glucosamine 1-phosphate + acetyl-CoA = N-acetyl-alpha-D-glucosamine 1-phosphate + CoA + H(+) [RHEA:13725]
  N-acetyl-alpha-D-glucosamine 1-phosphate + UTP + H(+) = UDP-N-acetyl-alpha-D-glucosamine + diphosphate [RHEA:13509]
Member: UDP-3-O-(3-hydroxymyristoyl)glucosamine N-acyltransferase (EC 2.3.1.191). Genes: lpxD (VSVS05_02127, A0A1C7FBF4)
  a UDP-3-O-[(3R)-3-hydroxyacyl]-alpha-D-glucosamine + a (3R)-hydroxyacyl-[ACP] = a UDP-2-N,3-O-bis[(3R)-3-hydroxyacyl]-alpha-D-glucosamine + holo-[ACP] + H(+) [RHEA:53836]
Member: lipid-A-disaccharide synthase (EC 2.4.1.182). Genes: lpxB (VSVS05_02124, A0A1C7FBY9)
  a lipid X + a UDP-2-N,3-O-bis[(3R)-3-hydroxyacyl]-alpha-D-glucosamine = a lipid A disaccharide + UDP + H(+) [RHEA:67828]

Pathway: LPS lipid A biosynthesis (bacterial outer membrane biogenesis) in Vibrio scophthalmi.
